Selenocysteinyl-tRNA(Sec) biosynthesis in Streptomyces qinglanensis

Class: Aminoacyl-tRNA biosynthesis. Proteins placed by automatic annotation (unreviewed entries).

Sub-pathway: L-seryl-tRNA(Sec) from L-serine and tRNA(Sec)
Step 1 of 1: serine--tRNA ligase (EC 6.1.1.11). Genes: serS (SAMN05421870_102431, A0A1H9Q451)
  tRNA(Ser) + L-serine + ATP = L-seryl-tRNA(Ser) + AMP + diphosphate + H(+) [RHEA:12292]
  tRNA(Sec) + L-serine + ATP = L-seryl-tRNA(Sec) + AMP + diphosphate + H(+) [RHEA:42580]
